MapMan bin: Cell cycle organisation > mitosis and meiosis > chromosome segregation > kinetochore proteins > kinetochore assembly protein (CENP-C)
Species: Beta vulgaris
Database: MapMan bin assignment (PLAZA 5.0)
Identifier: 13.3.2.3.1
Parent bin: Cell cycle organisation > mitosis and meiosis > chromosome segregation > kinetochore proteins

Genes assigned to this bin (1):
- EL10Ac9g21986
